Path2Models BMID000000141080: Nitrogen metabolism
Organism: Picrophilus torridus (strain ATCC 700027 / DSM 9790 / JCM 10055 / NBRC 100828)
7 reactions and 5 genes.
The model assigns no subsystems; reactions are grouped by the KEGG pathway of their KEGG reaction, so a group may be only a fragment of its pathway. Arrows are two-way because the pipeline did not curate directions.

- H(+) + L-glutamine zwitterion + ADP + phosphate <-> NH4(+) + ATP + L-glutamate in the intracellular. L-Glutamate:ammonia ligase (ADP-forming) (EC 6.3.1.2), encoded by PTO0533.
- H2O + NAD(+) + L-glutamate <-> H(+) + NADH(2-) + NH4(+) + 2-oxoglutarate in the intracellular. L-glutamate:NAD+ oxidoreductase (deaminating) (EC 1.4.1.2, 1.4.1.3, 1.4.1.4), encoded by PTO1315 or PTO1109.
- H2O + NADP(+) + L-glutamate <-> H(+) + NH4(+) + 2-oxoglutarate + NADPH in the intracellular. L-Glutamate:NADP+ oxidoreductase (deaminating) (EC 1.4.1.13, 1.4.1.2, 1.4.1.3, 1.4.1.4), encoded by PTO1315 or PTO1109.
- H(+) + NADH(2-) + 2-oxoglutarate + L-glutamine zwitterion <-> NAD(+) + 2 L-glutamate in the intracellular. L-glutamate:NAD+ oxidoreductase (transaminating) (EC 1.4.1.14), encoded by PTO1109 or PTO1315 or PTO1047.
- H(+) + 2-oxoglutarate + L-glutamine zwitterion + NADPH <-> NADP(+) + 2 L-glutamate in the intracellular. L-Glutamate:NADP+ oxidoreductase (transaminating) (EC 1.4.1.13), encoded by PTO1109 or PTO1315 or PTO1047.
- 3 H(+) + carbamoyl phosphate(2-) + 2 ADP + phosphate <-> CO(2) + NH4(+) + H2O + 2 ATP in the intracellular. Carbon-dioxide:ammonia ligase (ADP-forming,carbamate-phosphorylating) (EC 6.3.4.16), encoded by PTO0590.
- ATP + carbamate <-> carbamoyl phosphate(2-) + ADP in the intracellular. ATP:carbamate phosphotransferase (EC 2.7.2.2, 6.3.4.16), encoded by PTO0590.